NAD(+) biosynthesis in Trebonia kvetii

Class: Cofactor biosynthesis. Proteins placed by automatic annotation (unreviewed entries).

Sub-pathway: iminoaspartate from L-aspartate (oxidase route)
Step 1 of 1: L-aspartate oxidase (EC 1.4.3.16). Genes: EAS64_32585 (A0A6P2BQV3)
  L-aspartate + O2 = iminosuccinate + H2O2 [RHEA:25876]

Sub-pathway: nicotinate D-ribonucleotide from nicotinate
Step 1 of 1: nicotinate phosphoribosyltransferase (EC 6.3.4.21). Genes: EAS64_18060 (A0A6P2C1B7)
  5-phospho-alpha-D-ribose 1-diphosphate + nicotinate + ATP + H2O = nicotinate beta-D-ribonucleotide + ADP + phosphate + diphosphate [RHEA:36163]

Sub-pathway: quinolinate from L-kynurenine
Step 2 of 3: kynureninase (EC 3.7.1.3). Genes: EAS64_06035 (A0A6P2C8Q5)
  L-kynurenine + H2O = anthranilate + L-alanine + H(+) [RHEA:16813]
  3-hydroxy-L-kynurenine + H2O = 3-hydroxyanthranilate + L-alanine + H(+) [RHEA:25143]

Sub-pathway: nicotinate D-ribonucleotide from quinolinate
Step 1 of 1: nicotinate-nucleotide diphosphorylase (carboxylating) (EC 2.4.2.19). Genes: nadC (EAS64_32590, A0A6P2BQX9)
  nicotinate beta-D-ribonucleotide + CO2 + diphosphate = quinolinate + 5-phospho-alpha-D-ribose 1-diphosphate + 2 H(+) [RHEA:12733]

Sub-pathway: deamido-NAD(+) from nicotinate D-ribonucleotide
Step 1 of 1: nicotinate-nucleotide adenylyltransferase (EC 2.7.7.18). Genes: nadD (EAS64_20315, A0A6P2BX31)
  nicotinate beta-D-ribonucleotide + ATP + H(+) = deamido-NAD(+) + diphosphate [RHEA:22860]

Sub-pathway: NAD(+) from deamido-NAD(+) (L-Gln route)
Step 1 of 1: NAD(+) synthase (glutamine-hydrolyzing) (EC 6.3.5.1). Genes: nadE (EAS64_34885, A0A6P2BNJ9)
  deamido-NAD(+) + L-glutamine + ATP + H2O = L-glutamate + AMP + diphosphate + NAD(+) + H(+) [RHEA:24384]

Not placed at a step:
Other members. Genes: nadA (EAS64_32580, A0A6P2BS32)
